Organism: Daucus carota
Source: MapMan bin assignment (PLAZA 5.0)

Genes assigned to this bin (14):
DCAR_029255 DCAR_006448 DCAR_013470 DCAR_011562 DCAR_007705 DCAR_020579 DCAR_014594 DCAR_012096 DCAR_005965 DCAR_023424 DCAR_017209 DCAR_028748 DCAR_028434 DCAR_014785

MapMan bin: Protein homeostasis > proteolysis > serine-type peptidase activities > S54-class protease (RBL))
Identifier: 19.4.2.6
Parent bin: Protein homeostasis > proteolysis > serine-type peptidase activities
